EMBL GEMs Lactobacillus nodensis DSM 19682 JCM 14932 NBRC 107160: Transport, Inner Membrane
Organism: Lactobacillus nodensis DSM 19682 JCM 14932 NBRC 107160
47 reactions and 24 genes.
The model file names no subsystems; reactions are grouped by the subsystem or pathway that their identifiers have in BiGG, VMH, KEGG or MetaCyc, so a group may be only a fragment of its pathway.

- 2-Acyl-sn-glycero-3-phosphoethanolamine (n-C12:0) [periplasm] → 2-Acyl-sn-glycero-3-phosphoethanolamine (n-C12:0) [cytosol]. 2-Acyl-sn-glycero-3-phosphoethanolamine (n-C12:0) transporter via facilitated diffusion (periplasm), no gene assigned.
- 2-Acyl-sn-glycero-3-phosphoethanolamine (n-C14:0) [periplasm] → 2-Acyl-sn-glycero-3-phosphoethanolamine (n-C14:0) [cytosol]. 2-Acyl-sn-glycero-3-phosphoethanolamine (n-C14:0) transporter via facilitated diffusion (periplasm), no gene assigned.
- 2-Acyl-sn-glycero-3-phosphoethanolamine (n-C14:1) [periplasm] → 2-Acyl-sn-glycero-3-phosphoethanolamine (n-C14:1) [cytosol]. 2-Acyl-sn-glycero-3-phosphoethanolamine (n-C14:1) transporter via facilitated diffusion (periplasm), no gene assigned.
- 2-Acyl-sn-glycero-3-phosphoethanolamine (n-C16:0) [periplasm] → 2-Acyl-sn-glycero-3-phosphoethanolamine (n-C16:0) [cytosol]. 2-Acyl-sn-glycero-3-phosphoethanolamine (n-C16:0) transporter via facilitated diffusion (periplasm), no gene assigned.
- 2-Acyl-sn-glycero-3-phosphoethanolamine (n-C16:1) [periplasm] → 2-Acyl-sn-glycero-3-phosphoethanolamine (n-C16:1) [cytosol]. 2-Acyl-sn-glycero-3-phosphoethanolamine (n-C16:1) transporter via facilitated diffusion (periplasm), no gene assigned.
- 2-Acyl-sn-glycero-3-phosphoethanolamine (n-C18:0) [periplasm] → 2-Acyl-sn-glycero-3-phosphoethanolamine (n-C18:0) [cytosol]. 2-Acyl-sn-glycero-3-phosphoethanolamine (n-C18:0) transporter via facilitated diffusion (periplasm), no gene assigned.
- 2-Acyl-sn-glycero-3-phosphoethanolamine (n-C18:1) [periplasm] → 2-Acyl-sn-glycero-3-phosphoethanolamine (n-C18:1) [cytosol]. 2-Acyl-sn-glycero-3-phosphoethanolamine (n-C18:1) transporter via facilitated diffusion (periplasm), no gene assigned.
- H+ [periplasm] + 4-Hydroxyphenylacetate [periplasm] → H+ [cytosol] + 4-Hydroxyphenylacetate [cytosol]. 4 hydroxyphenylacetate transport in via proton symport periplasm, encoded by WP_025023057.1.
- Acetate [periplasm] + Sodium [periplasm] ⇌ Acetate [cytosol] + Sodium [cytosol]. Na+/Acetate symport (periplasm), encoded by WP_051528059.1.
- L-Alanine [periplasm] + H+ [periplasm] → L-Alanine [cytosol] + H+ [cytosol]. L-alanine transport in via proton symport (periplasm), encoded by WP_025023560.1.
- L-Arabinose [cytosol] + H+ [periplasm] → H+ [cytosol] + L-Arabinose [periplasm]. L-arabinose transport via proton antiport (periplasm), encoded by WP_025023920.1.
- Agmatine [cytosol] + L-Arginine [periplasm] ⇌ L-Arginine [cytosol] + Agmatine [periplasm]. Arginine/agmatine antiport (periplasm), encoded by WP_025023927.1.
- L-Aspartate [periplasm] + H+ [periplasm] → L-Aspartate [cytosol] + H+ [cytosol]. L-aspartate transport in via proton symport (periplasm), encoded by WP_025023715.1.
- Beta-Alanine [periplasm] + H+ [periplasm] → Beta-Alanine [cytosol] + H+ [cytosol]. Beta-alanine transport in via proton symport (periplasm), encoded by WP_025023560.1.
- H+ [periplasm] + Benzyl alcohol [periplasm] → H+ [cytosol] + Benzyl alcohol [cytosol]. Benzyl alcohol transport in via proton symport (periplasm), no gene assigned.
- ATP [cytosol] + H2O [cytosol] + Calcium [periplasm] → ADP [cytosol] + Calcium [cytosol] + H+ [cytosol] + Phosphate [cytosol]. Calcium transport via ABC system (periplasm) (EC 3.6.3.8), encoded by WP_025024622.1.
- D-Carnitine [periplasm] + H+ [periplasm] ⇌ D-Carnitine [cytosol] + H+ [cytosol]. D-carnitine outward transport (H+ antiport), encoded by WP_025024757.1 or WP_025025348.1.
- L-Carnitine [periplasm] + H+ [periplasm] ⇌ L-Carnitine [cytosol] + H+ [cytosol]. L-carnitine outward transport (H+ antiport), encoded by WP_025024757.1 or WP_025025348.1.
- D-Alanine [periplasm] + H+ [periplasm] → D-Alanine [cytosol] + H+ [cytosol]. D-alanine transport in via proton symport (periplasm), encoded by WP_025023560.1.
- H+ [periplasm] + D Arabinose [cytosol] → H+ [cytosol] + D Arabinose [periplasm]. D-arabinose transport via proton antiport (periplasm), encoded by WP_025023684.1 or WP_025023920.1.
- H+ [periplasm] + Deoxyribose [periplasm] ⇌ H+ [cytosol] + Deoxyribose [cytosol]. Deoxy D ribose transport via proton symport periplasm, encoded by WP_025024670.1.
- H+ [periplasm] + D-Serine [periplasm] → H+ [cytosol] + D-Serine [cytosol]. D-serine transport in via proton symport (periplasm), encoded by WP_025023560.1.
- Formaldehyde [periplasm] ⇌ Formaldehyde [cytosol]. Formaldehyde transport via diffusion (periplasm), spontaneous (no gene).
- L-Glutamate [periplasm] + H+ [periplasm] ⇌ L-Glutamate [cytosol] + H+ [cytosol]. L-glutamate transport via proton symport, reversible (periplasm), encoded by WP_025023715.1.
- Glycine [periplasm] + H+ [periplasm] → Glycine [cytosol] + H+ [cytosol]. Glycine transport in via proton symport (periplasm), encoded by WP_025023560.1.
- H2O [periplasm] ⇌ H2O [cytosol]. H2O transport via diffusion (periplasm), spontaneous (no gene).
- Phosphoenolpyruvate [cytosol] + 2(alpha-D-Mannosyl)-D-glycerate [periplasm] → 2(alpha-D-Mannosyl-6-phosphate)-D-glycerate [cytosol] + Pyruvate [cytosol]. 2-O-alpha-mannosyl-D-glycerate transport via PEP:Pyr PTS (periplasm), no gene assigned.
- Melibiose [cytosol] + H+ [periplasm] → H+ [cytosol] + Melibiose [periplasm]. Melibiose transport in via antiport (periplasm), encoded by WP_025023920.1.
- Potassium [cytosol] + Ammonium [periplasm] → Ammonium [cytosol] + Potassium [periplasm]. Ammonium transport out via K+ antiport (periplasm), no gene assigned.
- ATP [cytosol] + H2O [cytosol] + Phosphatidylethanolamine (didodecanoyl, n-C12:0) [cytosol] → ADP [cytosol] + H+ [cytosol] + Phosphate [cytosol] + Phosphatidylethanolamine (didodecanoyl, n-C12:0) [periplasm]. Phosphatidylethanolamine transport via ABC system (n-C12:0, periplasm), encoded by WP_025023820.1 or WP_025024272.1.
- ATP [cytosol] + H2O [cytosol] + Phosphatidylethanolamine (ditetradecanoyl, n-C14:0) [cytosol] → ADP [cytosol] + H+ [cytosol] + Phosphate [cytosol] + Phosphatidylethanolamine (ditetradecanoyl, n-C14:0) [periplasm]. Phosphatidylethanolamine transport via ABC system (n-C14:0, periplasm), encoded by WP_025023820.1 or WP_025024272.1.
- ATP [cytosol] + H2O [cytosol] + Phosphatidylethanolamine (ditetradec-7-enoyl, n-C14:1) [cytosol] → ADP [cytosol] + H+ [cytosol] + Phosphate [cytosol] + Phosphatidylethanolamine (ditetradec-7-enoyl, n-C14:1) [periplasm]. Phosphatidylethanolamine transport via ABC system (n-C14:1, periplasm), encoded by WP_025023820.1 or WP_025024272.1.
- ATP [cytosol] + H2O [cytosol] + Phosphatidylethanolamine (dihexadecanoyl, n-C16:0) [cytosol] → ADP [cytosol] + H+ [cytosol] + Phosphate [cytosol] + Phosphatidylethanolamine (dihexadecanoyl, n-C16:0) [periplasm]. Phosphatidylethanolamine transport via ABC system (n-C16:0, periplasm), encoded by WP_025023820.1 or WP_025024272.1.
- ATP [cytosol] + H2O [cytosol] + Phosphatidylethanolamine (dihexadec-9enoyl, n-C16:1) [cytosol] → ADP [cytosol] + H+ [cytosol] + Phosphate [cytosol] + Phosphatidylethanolamine (dihexadec-9enoyl, n-C16:1) [periplasm]. Phosphatidylethanolamine transport via ABC system (n-C16:1, periplasm), encoded by WP_025023820.1 or WP_025024272.1.
- ATP [cytosol] + H2O [cytosol] + Phosphatidylethanolamine (dioctadecanoyl, n-C18:0) [cytosol] → ADP [cytosol] + H+ [cytosol] + Phosphate [cytosol] + Phosphatidylethanolamine (dioctadecanoyl, n-C18:0) [periplasm]. Phosphatidylethanolamine transport via ABC system (n-C18:0, periplasm), encoded by WP_025023820.1 or WP_025024272.1.
- ATP [cytosol] + H2O [cytosol] + Phosphatidylethanolamine (dioctadec-11-enoyl, n-C18:1) [cytosol] → ADP [cytosol] + H+ [cytosol] + Phosphate [cytosol] + Phosphatidylethanolamine (dioctadec-11-enoyl, n-C18:1) [periplasm]. Phosphatidylethanolamine transport via ABC system (n-C18:1, periplasm), encoded by WP_025023820.1 or WP_025024272.1.
- H+ [periplasm] + L-Phenylalanine [periplasm] ⇌ H+ [cytosol] + L-Phenylalanine [cytosol]. L-phenylalanine reversible transport via proton symport (periplasm), encoded by WP_025024745.1.
- Sodium [periplasm] + (R)-Pantothenate [periplasm] → Sodium [cytosol] + (R)-Pantothenate [cytosol]. Pantothenate sodium symporter (periplasm), encoded by WP_081776164.1.
- H+ [periplasm] + L-Proline [periplasm] ⇌ H+ [cytosol] + L-Proline [cytosol]. L-proline reversible transport via proton symport (periplasm), encoded by WP_025024757.1 or WP_025025348.1.
- Sodium [periplasm] + L-Proline [periplasm] → Sodium [cytosol] + L-Proline [cytosol]. Na+/Proline-L symporter (periplasm), encoded by WP_025023303.1.
- ATP [cytosol] + H2O [cytosol] + Putrescine [periplasm] → ADP [cytosol] + H+ [cytosol] + Phosphate [cytosol] + Putrescine [cytosol]. Putrescine transport via ABC system (periplasm) (EC 3.6.3.31), encoded by WP_051528117.1.
- ATP [cytosol] + L-Cysteine [cytosol] + H2O [cytosol] → ADP [cytosol] + H+ [cytosol] + Phosphate [cytosol] + L-Cysteine [periplasm]. L-cysteine export via ABC system (cytoplasm to periplasm) (EC 3.6.3.21), encoded by WP_025023502.1 and WP_025023503.1.
- ATP [cytosol] + H2O [cytosol] + L-Cysteine [periplasm] → ADP [cytosol] + L-Cysteine [cytosol] + H+ [cytosol] + Phosphate [cytosol]. L-cysteine uptake via ABC system (periplasm) (EC 3.6.3.21), encoded by WP_025025075.1 and WP_025025076.1 and WP_034543587.1.
- ATP [cytosol] + Reduced glutathione [cytosol] + H2O [cytosol] → ADP [cytosol] + H+ [cytosol] + Phosphate [cytosol] + Reduced glutathione [periplasm]. Glutathione export via ABC system (cytoplasm to periplasm), encoded by WP_025024761.1 or (WP_025023502.1 and WP_025023503.1).
- ATP [cytosol] + H2O [cytosol] + Reduced glutathione [periplasm] → ADP [cytosol] + Reduced glutathione [cytosol] + H+ [cytosol] + Phosphate [cytosol]. Reduced glutathione via ABC system (periplasm), no gene assigned.
- Lactose [cytosol] + H+ [periplasm] → H+ [cytosol] + Lactose [periplasm]. Lactose transport via proton aniport (periplasm), encoded by WP_025023920.1.
- H+ [periplasm] + Lactose [periplasm] ⇌ H+ [cytosol] + Lactose [cytosol]. Lactose transport via proton symport (periplasm), encoded by WP_025023538.1.

Genes: WP_025023057.1, WP_051528059.1, WP_025023560.1, WP_025023920.1, WP_025023927.1, WP_025023715.1, WP_025024622.1, WP_025024757.1, WP_025025348.1, WP_025023502.1, WP_025023503.1, WP_025025075.1, WP_025025076.1, WP_034543587.1, WP_025023684.1, WP_025024670.1, WP_025024761.1, WP_025023538.1, WP_025023820.1, WP_025024272.1, WP_025024745.1, WP_081776164.1, WP_025023303.1, WP_051528117.1